# Lipid and atherosclerosis - Ursus arctos (brown bear)
KEGG pathway uah05417
Organism: Ursus arctos (brown bear) (Eukaryotes > Animals > Mammals > Carnivora)
Projected from a reference pathway through KEGG orthologs, so not all of it need apply to this organism.
Class: Human Diseases > Cardiovascular disease

Interactions and regulation (reference wiring, genes placed by orthology)
- Key: -> activation, -| inhibition, => induced expression, =| repressed expression, --- binding, -+- dissociation, ..> indirect effect, -/- lost interaction, ... state change.
- [Protein]-N(epsilon)-(carboxymethyl)lysine/[Protein]-N(epsilon)-(carboxyethyl)lysine/[Protein]-pyrraline -> OLR1; AGER
- AGER -> Hydrogen peroxide/Superoxide (indirect effect)
- AGER -> the complex of RAC1 + NOX1/CYBB + 113252151 [CYBA] + NCF1 + NCF2 + NCF4 (indirect effect)
- the complex of RAC1 + NOX1/CYBB + 113252151 [CYBA] + NCF1 + NCF2 + NCF4 -> Hydrogen peroxide/Superoxide
- Hydrogen peroxide/Superoxide -> SRC (indirect effect)
- SRC -> RAC1; CDC42/113265668 [CDC42]; HRAS group (HRAS, KRAS, NRAS, 113257418 [HRAS])
- SRC -> JAK2 (indirect effect)
- JAK2 -> STAT3 (phosphorylation)
- HRAS group -> MAPK1/MAPK3; MAPK11 group (MAPK11, MAPK12, MAPK14, MAPK13)
- MAPK11 group -> NFKB1/RELA (indirect effect)
- NFKB1/RELA =| NOS3; BCL2
- NFKB1/RELA -> SELE; SELP; ICAM1; VCAM1; 113268978 [CCL2]; CXCL8; MMP1 group (MMP1, MMP9, 130544561 [MMP1], 113259796 [MMP3], 113259798 [MMP3]); FAS; IL1B; IL6; TNF
- MAPK1/MAPK3 -> NFKB1/RELA (indirect effect)
- CDC42/113265668 [CDC42] -> MAP2K4/MAP2K7; MAP2K3/MAP2K6
- MAP2K3/MAP2K6 -> MAPK11 group (phosphorylation)
- MAP2K4/MAP2K7 -> MAPK8/MAPK9/MAPK10 (phosphorylation)
- MAPK8/MAPK9/MAPK10 -> FOS/JUN (phosphorylation)
- FOS/JUN => 113268978 [CCL2]; ICAM1; CXCL8
- RAC1 -> MAP2K4/MAP2K7; MAP2K3/MAP2K6
- OLR1 -> ROCK2
- OLR1 --- ARHGEF1
- OLR1 -> MAPK8/MAPK9/MAPK10; PRKCA; the complex of RAC1 + NOX1/CYBB + 113252151 [CYBA] + NCF1 + NCF2 + NCF4 (indirect effect)
- ARHGEF1 -> MMP1/130544561 [MMP1]; RHOA
- MMP1/130544561 [MMP1] -> RHOA
- RHOA -> ROCK2
- ROCK2 -| NOS3 (phosphorylation)
- PRKCA -> POU2F2/POU2F3/POU2F1 (indirect effect)
- POU2F2/POU2F3/POU2F1 => OLR1; CD40; CD40LG
- POU2F2/POU2F3/POU2F1 =| 113240972 [CYP1A1]/113254606 [CYP2J]
- MAPK8/MAPK9/MAPK10 -| SOD2 (indirect effect)
- PIK3CB group (PIK3CB, PIK3CA, PIK3CD, PIK3R3, PIK3R1, PIK3R2) -> Phosphatidylinositol-3,4,5-trisphosphate
- Phosphatidylinositol-3,4,5-trisphosphate -> AKT2/AKT3/AKT1
- AKT2/AKT3/AKT1 -> BCL2L1; BCL2
- AKT2/AKT3/AKT1 -> NOS3 (phosphorylation)
- AKT2/AKT3/AKT1 -| BAX; BAD (phosphorylation)
- HSPD1 group (HSPD1, HSPA8, HSPA6, HSPA2, HSPA4, HSP90AB1, HSP90AA1, HSP90B1, 113243744 [HSPA1_6_8], 113250194 [HSPA1_6_8], 113250195 [HSPA1_6_8], 113246316 [HSPA2]) -> TLR2
- TLR2 -> the complex of MYD88 + TIRAP
- NCF1 -> Hydrogen peroxide/Superoxide (indirect effect)
- 113258591 [LBP]/113258593 [LBP] --- CD14
- CD14 -> TLR4
- TLR4 -> the complex of MYD88 + TIRAP; TICAM2
- TICAM2 -> TICAM1
- TICAM1 -> the complex of TRAF3 + MIB1/MIB2
- the complex of TRAF3 + MIB1/MIB2 -> TANK
- TANK -> the complex of TBK1 + IKBKE
- the complex of TBK1 + IKBKE -> IRF7; IRF3 (phosphorylation)
- IRF7 => IFNB1 group (IFNB1, 113260290 [IFNA], 113260291 [IFNA], 113260293 [IFNA], 113260294 [IFNA], 125283239 [IFNA], 125283240 [IFNA], 125283241 [IFNA], 125283243 [IFNA], 125283244 [IFNA], 125283245 [IFNA], 125283246 [IFNA], 125283247 [IFNA], 125283248 [IFNA])
- IRF3 => IFNB1 group
- LY96 --- TLR4
- MYD88 -> the complex of IRAK1 + TRAF6 + IRAK4
- TRAF6 -> the complex of MAP3K7 + TAB1 + TAB2
- MAP3K7 -> CHUK/IKBKB/IKBKG; MAP2K3/MAP2K6; MAP2K4/MAP2K7 (phosphorylation)
- CHUK/IKBKB/IKBKG phosphorylates NFKBIA
- NFKB1/RELA => SELE; SELP; ICAM1; VCAM1; 113268978 [CCL2]; CXCL8; MMP1 group; FAS; IL1B; IL6; TNF
- CD36 --- LYN
- LYN -> PTK2; VAV1/VAV3/VAV2
- VAV1/VAV3/VAV2 -> RAC1
- RAC1 -> the complex of NOX1/CYBB + 113252151 [CYBA] + NCF1 + NCF2 + NCF4
- the complex of PPARG + RXRA/RXRB/RXRG => CD36; PPARG
- TLR2/TLR4/TLR6 -> the complex of MYD88 + TIRAP
- TLR2/TLR4/TLR6 -> MAPK1/MAPK3 (indirect effect)
- MAPK1/MAPK3 -> RAP1A/RAP1B/123000663 [RAP1B] (indirect effect)
- RAP1A/RAP1B/123000663 [RAP1B] -> RAC1
- OLR1 -> the complex of NOX1/CYBB + 113252151 [CYBA] + NCF1 + NCF2 + NCF4 (indirect effect)
- 113252151 [CYBA] -> Hydrogen peroxide/Superoxide
- Hydrogen peroxide/Superoxide -> NFKB1/RELA (indirect effect)
- NFKB1/RELA => CCL5; 113268946 [CCL3]/113268947 [CCL3]/113268948 [CCL3]; 113249941 [CXCL1_2_3] group (113249941 [CXCL1_2_3], 113249943 [CXCL1_2_3], 113263276 [CXCL1_2_3], 113263277 [CXCL1_2_3], 125280957 [CXCL1_2_3]); IL12A/IL12B; NLRP3; IL18; OLR1
- MYD88 -> the complex of IRAK1 + TRAF6 + IRAK4
- Calcium cation -> CAMK2D group (CAMK2D, CAMK2B, CAMK2G, CAMK2A)
- CAMK2D group -> Hydrogen peroxide (indirect effect)
- TRAF6 -> the complex of MAP3K7 + TAB1 + TAB2
- the complex of MAP3K7 + TAB1 + TAB2 -> CHUK/IKBKB/IKBKG (phosphorylation)
- NFKBIA -+- NFKB1/RELA
- HSPA5 -| ATF6; EIF2AK3; ERN1
- ERN1 -> TRAF2/113248591 [TRAF2]
- TRAF2/113248591 [TRAF2] -> MAP3K7; MAP3K5; XBP1
- MAP3K5 -> MAPK8/MAPK9/MAPK10 (phosphorylation)
- MAP3K7 -> NFKB1/RELA (indirect effect)
- EIF2AK3 -> EIF2S1/113248323 [EIF2S1]
- EIF2S1/113248323 [EIF2S1] -> ATF4
- ATF4 => DDIT3
- DDIT3 => ERO1A
- ERO1A -> ITPR1 (indirect effect)
- NLRP3 --- 113267721 [PYCARD]
- VLDLR -> PIK3CB group
- Phosphatidylinositol-3,4,5-trisphosphate -> PDPK1; PLCB2 group (PLCB2, PLCB3, PLCB1, PLCB4, PLCG1)
- PLCB2 group -> D-myo-Inositol 1,4,5-trisphosphate
- PDPK1 -> AKT2/AKT3/AKT1
- AKT2/AKT3/AKT1 -| GSK3B (phosphorylation)
- GSK3B -| NFATC1/NFATC2/NFATC3 (phosphorylation)
- Calcium cation --- CALML4 group (CALML4, CALM3, PVALEF, CALM2, CALM1, CALML6, 113241090 [CALM], 113241128 [CALM], 113256068 [CALM])
- CALML4 group -> PPP3CB group (PPP3CB, PPP3CA, PPP3CC, PPP3R1, PPP3R2)
- PPP3CB group -> NFATC1/NFATC2/NFATC3 (dephosphorylation)
- TNF -> TNFRSF1A
- TNFRSF1A -> CASP8 (indirect effect)
- CASP8 -> BID; CASP6; CASP3; CASP7
- FASLG -> FAS
- FAS -> CASP8 (indirect effect)
- OLR1 -| BCL2 (indirect effect)
- OLR1 => BAX (indirect effect)
- BCL2 -| BAX
- 113248234 [CYC]/113261698 [CYC]/113263367 [CYC] -> CASP9
- 113248234 [CYC]/113261698 [CYC]/113263367 [CYC] --- APAF1
- CASP9 -> CASP6; CASP3; CASP7

Genes
- PIK3CB (113253989): phosphatidylinositol 4,5-bisphosphate 3-kinase catalytic subunit beta isoform isoform X1 [K00922; EC 2.7.1.153]
- PIK3CA (113254799): phosphatidylinositol 4,5-bisphosphate 3-kinase catalytic subunit alpha isoform [K00922; EC 2.7.1.153]
- PIK3CD (113270537): phosphatidylinositol 4,5-bisphosphate 3-kinase catalytic subunit delta isoform isoform X1 [K00922; EC 2.7.1.153]
- PLCG1 (113258609): 1-phosphatidylinositol 4,5-bisphosphate phosphodiesterase gamma-1 isoform X1 [K01116; EC 3.1.4.11]
- MMP1 (113259797): interstitial collagenase [K01388; EC 3.4.24.7]
- 130544561: interstitial collagenase-like [K01388; EC 3.4.24.7]
- 113259796: stromelysin-1 [K01394; EC 3.4.24.17]
- 113259798: LOW QUALITY PROTEIN: stromelysin-1-like [K01394; EC 3.4.24.17]
- MMP9 (113258671): matrix metalloproteinase-9 [K01403; EC 3.4.24.35]
- APAF1 (113256111): apoptotic protease-activating factor 1 isoform X1 [K02084]
- BAD (113244178): bcl2-associated agonist of cell death [K02158]
- BAX (113243322): apoptosis regulator BAX isoform X1 [K02159]
- BCL2 (113253490): apoptosis regulator Bcl-2 isoform X3 [K02161]
- CALML4 (113240902): calmodulin-like protein 4 isoform X1 [K02183]
- 113241090: calmodulin-like [K02183]
- 113241128: calmodulin-like protein 3 [K02183]
- CALM3 (113243394): calmodulin-3 [K02183]
- PVALEF (113244529): parvalbumin-like EF-hand-containing protein isoform X1 [K02183]
- CALM2 (113245972): calmodulin-2 [K02183]
- 113256068: calmodulin-like [K02183]
- CALM1 (113267365): calmodulin-1 isoform X2 [K02183]
- CALML6 (113270682): calmodulin-like protein 6 [K02183]
- CASP3 (113262259): caspase-3 isoform X3 [K02187; EC 3.4.22.56]
- NFKB1 (113263101): nuclear factor NF-kappa-B p105 subunit isoform X3 [K02580]
- PIK3R3 (113254730): phosphatidylinositol 3-kinase regulatory subunit gamma isoform X2 [K02649]
- PIK3R1 (113255266): phosphatidylinositol 3-kinase regulatory subunit alpha isoform X1 [K02649]
- PIK3R2 (113256705): phosphatidylinositol 3-kinase regulatory subunit beta [K02649]
- PRKCA (113265250): protein kinase C alpha type isoform X2 [K02677; EC 2.7.11.13]
- 113257418: GTPase HRas-like [K02833]
- HRAS (125282300): GTPase HRas isoform X1 [K02833]
- GSK3B (113251972): glycogen synthase kinase-3 beta isoform X1 [K03083; EC 2.7.11.26]
- TNF (113243711): tumor necrosis factor [K03156]
- TNFRSF1A (113257988): tumor necrosis factor receptor superfamily member 1A isoform X1 [K03158]
- CD40 (113258674): tumor necrosis factor receptor superfamily member 5 isoform X2 [K03160]
- CD40LG (113241871): CD40 ligand [K03161]
- 113248591: TNF receptor-associated factor 2 isoform X1 [K03173; EC 2.3.2.27]
- TRAF2 (113248645): TNF receptor-associated factor 2 isoform X3 [K03173; EC 2.3.2.27]
- TRAF3 (113267235): TNF receptor-associated factor 3 isoform X2 [K03174]
- TRAF6 (113265029): TNF receptor-associated factor 6 [K03175; EC 2.3.2.27]
- EIF2S1 (113248303): eukaryotic translation initiation factor 2 subunit 1 [K03237]
- 113248323: eukaryotic translation initiation factor 2 subunit 1 [K03237]
- 113243744: heat shock 70 kDa protein 1-like [K03283]
- 113250194: heat shock 70 kDa protein 1 [K03283]
- 113250195: heat shock 70 kDa protein 1 [K03283]
- HSPA8 (113259928): heat shock cognate 71 kDa protein isoform X2 [K03283]
- HSPA6 (113268759): LOW QUALITY PROTEIN: heat shock 70 kDa protein 6 [K03283]
- HSPD1 (113250626): 60 kDa heat shock protein, mitochondrial [K04077; EC 5.6.1.7]
- HSP90AB1 (113261246): heat shock protein HSP 90-beta [K04079]
- HSP90AA1 (113267248): heat shock protein HSP 90-alpha [K04079]
- PPP3CB (113259177): serine/threonine-protein phosphatase 2B catalytic subunit beta isoform isoform X3 [K04348; EC 3.1.3.16]
- PPP3CA (113263105): protein phosphatase 3 catalytic subunit alpha isoform X1 [K04348; EC 3.1.3.16]
- PPP3CC (113270001): serine/threonine-protein phosphatase 2B catalytic subunit gamma isoform isoform X2 [K04348; EC 3.1.3.16]
- RAP1A (113244427): Ras-related protein Rap-1A [K04353]
- MAPK1 (113247020): mitogen-activated protein kinase 1 [K04371; EC 2.7.11.24]
- MAPK3 (113267646): LOW QUALITY PROTEIN: mitogen-activated protein kinase 3 [K04371; EC 2.7.11.24]
- ATF4 (113241758): cyclic AMP-dependent transcription factor ATF-4 [K04374]
- FOS (113270317): protein c-Fos [K04379]
- FASLG (113262825): tumor necrosis factor ligand superfamily member 6 [K04389]
- FAS (113258968): tumor necrosis factor receptor superfamily member 6 isoform X1 [K04390]
- CD14 (113261829): monocyte differentiation antigen CD14 isoform X1 [K04391]
- RAC1 (113267943): ras-related C3 botulinum toxin substrate 1 isoform X2 [K04392]
- 113265668: cell division control protein 42 homolog [K04393]
- CDC42 (113268543): cell division control protein 42 homolog [K04393]
- CASP6 (113255556): caspase-6 isoform X1 [K04396; EC 3.4.22.59]
- CASP7 (113251949): caspase-7 [K04397; EC 3.4.22.60]
- CASP8 (113250592): caspase-8 [K04398; EC 3.4.22.61]
- CASP9 (113270476): caspase-9 [K04399; EC 3.4.22.62]
- TAB1 (113241761): TGF-beta-activated kinase 1 and MAP3K7-binding protein 1 isoform X1 [K04403]
- TAB2 (113259542): TGF-beta-activated kinase 1 and MAP3K7-binding protein 2 [K04404]
- MAP3K5 (113259481): mitogen-activated protein kinase kinase kinase 5 [K04426; EC 2.7.11.25]
- MAP3K7 (113264818): mitogen-activated protein kinase kinase kinase 7 isoform X1 [K04427; EC 2.7.11.25]
- MAP2K4 (113271224): dual specificity mitogen-activated protein kinase kinase 4 isoform X2 [K04430; EC 2.7.12.2]
- MAP2K7 (113242915): dual specificity mitogen-activated protein kinase kinase 7 isoform X1 [K04431; EC 2.7.12.2]
- MAP2K3 (113271318): dual specificity mitogen-activated protein kinase kinase 3 [K04432; EC 2.7.12.2]
- MAP2K6 (113265227): dual specificity mitogen-activated protein kinase kinase 6 isoform X2 [K04433; EC 2.7.12.2]
- MAPK8 (113243106): mitogen-activated protein kinase 8 isoform X2 [K04440; EC 2.7.11.24]
- MAPK9 (113261548): mitogen-activated protein kinase 9 isoform X1 [K04440; EC 2.7.11.24]
- MAPK10 (113263180): mitogen-activated protein kinase 10 isoform X1 [K04440; EC 2.7.11.24]
- MAPK11 (113241613): mitogen-activated protein kinase 11 [K04441; EC 2.7.11.24]
- MAPK12 (113241615): mitogen-activated protein kinase 12 [K04441; EC 2.7.11.24]
- MAPK14 (113243852): mitogen-activated protein kinase 14 isoform X1 [K04441; EC 2.7.11.24]
- MAPK13 (113243854): mitogen-activated protein kinase 13 [K04441; EC 2.7.11.24]
- NFATC1 (113253544): nuclear factor of activated T-cells, cytoplasmic 1 isoform X1 [K04446]
- JAK2 (113270160): tyrosine-protein kinase JAK2 isoform X1 [K04447; EC 2.7.10.2]
- JUN (113254611): transcription factor Jun [K04448]
- TP53 (113271152): cellular tumor antigen p53 isoform X1 [K04451]
- DDIT3 (130541828): DNA damage-inducible transcript 3 protein [K04452]
- AKT2 (113243572): RAC-beta serine/threonine-protein kinase isoform X2 [K04456; EC 2.7.11.1]
- AKT3 (113262966): RAC-gamma serine/threonine-protein kinase isoform X1 [K04456; EC 2.7.11.1]
- AKT1 (113267192): RAC-alpha serine/threonine-protein kinase isoform X1 [K04456; EC 2.7.11.1]
- CHUK (113251823): inhibitor of nuclear factor kappa-B kinase subunit alpha isoform X1 [K04467; EC 2.7.11.10]
- RHOA (113256876): transforming protein RhoA [K04513]
- CAMK2D (113255589): calcium/calmodulin-dependent protein kinase type II subunit delta isoform X3 [K04515; EC 2.7.11.17]
- CAMK2B (113257849): LOW QUALITY PROTEIN: calcium/calmodulin-dependent protein kinase type II subunit beta [K04515; EC 2.7.11.17]
- CAMK2G (113259192): calcium/calmodulin-dependent protein kinase type II subunit gamma isoform X7 [K04515; EC 2.7.11.17]
- CAMK2A (113263946): calcium/calmodulin-dependent protein kinase type II subunit alpha isoform X3 [K04515; EC 2.7.11.17]
- IL1B (113242506): interleukin-1 beta [K04519]
- SOD2 (113259615): superoxide dismutase [Mn], mitochondrial [K04564; EC 1.15.1.1]
- BCL2L1 (113258461): bcl-2-like protein 1 [K04570]
- STAT3 (113265422): signal transducer and activator of transcription 3 isoform X1 [K04692]
- TNFSF10 (113255024): tumor necrosis factor ligand superfamily member 10 [K04721]
- BID (113258065): BH3-interacting domain death agonist [K04726]
- MYD88 (113253781): myeloid differentiation primary response protein MyD88 isoform X1 [K04729]
- IRAK1 (113247859): interleukin-1 receptor-associated kinase 1 isoform X1 [K04730; EC 2.7.11.1]
- IRAK4 (113257718): interleukin-1 receptor-associated kinase 4 isoform X1 [K04733; EC 2.7.11.1]
- NFKBIA (113266131): NF-kappa-B inhibitor alpha [K04734]
- RELA (113244102): LOW QUALITY PROTEIN: transcription factor p65 [K04735]
- ITPR1 (113257114): inositol 1,4,5-trisphosphate receptor type 1 [K04958]
- 113258591: lipopolysaccharide-binding protein [K05399]
- 113258593: lipopolysaccharide-binding protein-like [K05399]
- LY96 (113253042): lymphocyte antigen 96 [K05400]
- TIRAP (113259882): toll/interleukin-1 receptor domain-containing adapter protein isoform X1 [K05403]
- IL6 (113261280): interleukin-6 [K05405]
- IL12A (113254130): interleukin-12 subunit alpha [K05406]
- 113268946: C-C motif chemokine 3 [K05408]
- 113268947: C-C motif chemokine 3 [K05408]
- 113268948: C-C motif chemokine 3 [K05408]
- TICAM2 (113261605): TIR domain-containing adapter molecule 2 [K05409]
- TBK1 (113256330): serine/threonine-protein kinase TBK1 isoform X1 [K05410; EC 2.7.11.10]
- IRF3 (113243290): interferon regulatory factor 3 isoform X2 [K05411]
- 113260290: interferon alpha [K05414]
- 113260291: interferon alpha [K05414]
- 113260293: interferon alpha [K05414]
- 113260294: interferon alpha [K05414]
- 125283239: interferon alpha [K05414]
- 125283240: interferon alpha [K05414]
- 125283241: interferon alpha [K05414]
- 125283243: interferon alpha [K05414]
- 125283244: interferon alpha [K05414]
- 125283245: interferon alpha [K05414]
- 125283246: interferon alpha [K05414]
- 125283247: interferon alpha [K05414]
- 125283248: interferon alpha [K05414]
- IFNB1 (113260295): interferon beta [K05415]
- IL12B (113263879): interleukin-12 subunit beta [K05425]
- IL18 (113260053): interleukin-18 [K05482]
- 113249941: growth-regulated alpha protein-like [K05505]
- 113249943: C-X-C motif chemokine 1/2/3 [K05505]
- 113263276: C-X-C motif chemokine 1/2/3 [K05505]
- 113263277: growth-regulated protein homolog gamma-like isoform X1 [K05505]
- 125280957: C-X-C motif chemokine 1/2/3 [K05505]
- NFE2L2 (113250729): nuclear factor erythroid 2-related factor 2 isoform X1 [K05638]
- 113260353: phospholipid-transporting ATPase ABCA1 isoform X2 [K05641]
- 130543285: phospholipid-transporting ATPase ABCA1-like isoform X1 [K05641]
- ABCG1 (113255375): ATP-binding cassette sub-family G member 1 isoform X1 [K05679]
- SRC (113258578): proto-oncogene tyrosine-protein kinase Src [K05704; EC 2.7.10.2]
- PTK2 (113248466): focal adhesion kinase 1 isoform X1 [K05725; EC 2.7.10.2]
- VAV1 (113242671): proto-oncogene vav [K05730]
- VAV3 (113244955): guanine nucleotide exchange factor VAV3 isoform X1 [K05730]
- VAV2 (113266577): guanine nucleotide exchange factor VAV2 isoform X1 [K05730]
- TICAM1 (113242838): TIR domain-containing adapter molecule 1 [K05842]
- LYN (113268089): tyrosine-protein kinase Lyn isoform X1 [K05854; EC 2.7.10.2]
- PLCB2 (113242038): 1-phosphatidylinositol 4,5-bisphosphate phosphodiesterase beta-2 isoform X1 [K05858; EC 3.1.4.11]
- PLCB3 (113244175): 1-phosphatidylinositol 4,5-bisphosphate phosphodiesterase beta-3 [K05858; EC 3.1.4.11]
- PLCB1 (113258243): 1-phosphatidylinositol 4,5-bisphosphate phosphodiesterase beta-1 isoform X1 [K05858; EC 3.1.4.11]
- PLCB4 (113258346): 1-phosphatidylinositol 4,5-bisphosphate phosphodiesterase beta-4 [K05858; EC 3.1.4.11]
- CD36 (113259224): platelet glycoprotein 4 isoform X1 [K06259]
- PPP3R1 (113244743): calcineurin subunit B type 1 isoform X2 [K06268]
- PPP3R2 (113260378): calcineurin subunit B type 2 [K06268]
- PDPK1 (113245405): 3-phosphoinositide-dependent protein kinase 1 isoform X2 [K06276; EC 2.7.11.1]
- ICAM1 (113242979): intercellular adhesion molecule 1 [K06490]
- SELE (113262855): E-selectin [K06494]
- SELP (113262857): P-selectin isoform X1 [K06496]
- VCAM1 (113254345): vascular cell adhesion protein 1 isoform X1 [K06527]
- IKBKB (113245546): inhibitor of nuclear factor kappa-B kinase subunit beta isoform X2 [K07209; EC 2.7.11.10]
- IKBKG (113247832): NF-kappa-B essential modulator isoform X1 [K07210]
- IKBKE (113242466): inhibitor of nuclear factor kappa-B kinase subunit epsilon isoform X1 [K07211; EC 2.7.11.10]
- 113240972: cytochrome P450 1A1 [K07408; EC 1.14.14.1]
- 113254606: cytochrome P450 2J2 [K07418; EC 1.14.14.1, 1.14.14.73, 1.14.14.74, 1.14.14.75]
- KRAS (113257792): GTPase KRas isoform X1 [K07827]
- NRAS (113244394): GTPase NRas isoform X2 [K07828]
- RAP1B (113256300): ras-related protein Rap-1b [K07836]
- 123000663: Ras-related protein Rap-1B [K07836]
- NOX1 (113244341): NADPH oxidase 1 [K08008]
- 113252151: cytochrome b-245 light chain isoform X1 [K08009]
- NCF2 (113262736): neutrophil cytosol factor 2 [K08010]
- NCF1 (113267772): neutrophil cytosol factor 1 [K08011]
- NCF4 (113255983): neutrophil cytosol factor 4 [K08012]
- RXRA (113266584): retinoic acid receptor RXR-alpha isoform X5 [K08524]
- RXRB (113243791): retinoic acid receptor RXR-beta isoform X1 [K08525]
- RXRG (113268688): retinoic acid receptor RXR-gamma isoform X1 [K08526]
- PPARG (113257185): peroxisome proliferator-activated receptor gamma isoform X1 [K08530]
- 113248234: LOW QUALITY PROTEIN: cytochrome c, testis-specific-like [K08738]
- 113261698: cytochrome c [K08738]
- 113263367: cytochrome c [K08738]
- APOA1 (113260022): apolipoprotein A-I [K08757]
- APOA4 (113260205): apolipoprotein A-IV [K08760]
- OLR1 (113257899): oxidized low-density lipoprotein receptor 1 isoform X1 [K08763]
- ERN1 (113265667): serine/threonine-protein kinase/endoribonuclease IRE1 isoform X1 [K08852; EC 2.7.11.1, 3.1.26.-]
- EIF2AK3 (113242804): eukaryotic translation initiation factor 2-alpha kinase 3 [K08860; EC 2.7.11.1]
- XBP1 (113245005): X-box-binding protein 1 [K09027]
- ATF6 (113268761): cyclic AMP-dependent transcription factor ATF-6 alpha isoform X1 [K09054]
- POU2F2 (113243511): POU domain, class 2, transcription factor 2 isoform X1 [K09364]
- POU2F3 (113259950): POU domain, class 2, transcription factor 3 [K09364]
- POU2F1 (113262885): POU domain, class 2, transcription factor 1 isoform X1 [K09364]
- IRF7 (113248784): interferon regulatory factor 7 [K09447]
- HSP90B1 (113256067): endoplasmin [K09487]
- HSPA4 (113261730): heat shock 70kDa protein 4 [K09489]
- HSPA5 (113266410): endoplasmic reticulum chaperone BiP [K09490; EC 5.6.1.10]
- CXCL8 (113263279): interleukin-8 [K10030]
- TLR2 (113255769): toll-like receptor 2 [K10159]
- TLR4 (113266343): toll-like receptor 4 [K10160]
- TLR6 (113262410): toll-like receptor 6 [K10169]
- MIB1 (113253275): E3 ubiquitin-protein ligase MIB1 [K10645; EC 2.3.2.27]
- MIB2 (113270623): E3 ubiquitin-protein ligase MIB2 isoform X1 [K10645; EC 2.3.2.27]
- ERO1A (113242373): ERO1-like protein alpha [K10950; EC 1.8.4.-]
- ARHGEF1 (113243505): rho guanine nucleotide exchange factor 1 isoform X3 [K12330]
- LDLR (113243010): low-density lipoprotein receptor [K12473]
- CCL5 (113268951): C-C motif chemokine 5 [K12499]
- TANK (113250842): TRAF family member-associated NF-kappa-B activator isoform X1 [K12650]
- 113267721: apoptosis-associated speck-like protein containing a CARD [K12799]
- NLRP3 (113247462): NACHT, LRR and PYD domains-containing protein 3 isoform X1 [K12800]
- NOS3 (113241474): nitric oxide synthase, endothelial isoform X2 [K13242; EC 1.14.13.39]
- APOB (113270368): apolipoprotein B-100 [K14462]
- 113268978: C-C motif chemokine 2 [K14624]
- NFATC2 (113258729): nuclear factor of activated T-cells, cytoplasmic 2 isoform X1 [K17332]
- NFATC3 (113252399): nuclear factor of activated T-cells, cytoplasmic 3 isoform X1 [K17333]
- ROCK2 (113269955): rho-associated protein kinase 2 [K17388; EC 2.7.11.39]
- AGER (113243764): advanced glycosylation end product-specific receptor isoform X1 [K19722]
- VLDLR (113270178): very low-density lipoprotein receptor isoform X2 [K20053]
- CYBB (113265816): cytochrome b-245 heavy chain [K21421; EC 1.-.-.-]
- HSPA2 (113246277): heat shock-related 70 kDa protein 2 [K26598]
- 113246316: heat shock-related 70 kDa protein 2 [K26598]
